EMBL GEMs Oceanobacillus sojae SK 2: Pentose phosphate pathway
Organism: Oceanobacillus sojae SK 2
11 reactions and 17 genes.
The model file names no subsystems; reactions are grouped by the subsystem or pathway that their identifiers have in BiGG, VMH, KEGG or MetaCyc, so a group may be only a fragment of its pathway.

1. 2-dehydro-3-deoxy-phosphogluconate aldolase, EC 4.1.2.55
   2-Dehydro-3-deoxy-D-gluconate 6-phosphate => Glyceraldehyde 3-phosphate + Pyruvate  (cytosol)
   Genes: WP_077601676.1 or WP_077601812.1 or WP_077604297.1

2. Transaldolase, EC 2.2.1.2
   Glyceraldehyde 3-phosphate + Sedoheptulose 7-phosphate <=> D-Erythrose 4-phosphate + D-Fructose 6-phosphate  (cytosol)
   Genes: WP_077602265.1

3. Sedoheptulose 1,7-bisphosphate D-glyceraldehyde-3-phosphate-lyase, EC 4.1.2.13
   Sedoheptulose 1,7-bisphosphate <=> Dihydroxyacetone phosphate + D-Erythrose 4-phosphate  (cytosol)
   Genes: WP_077602497.1

4. Transketolase, EC 2.2.1.1
   D-Erythrose 4-phosphate + D-Xylulose 5-phosphate <=> D-Fructose 6-phosphate + Glyceraldehyde 3-phosphate  (cytosol)
   Genes: WP_077601367.1 or (WP_077601719.1 and WP_077601720.1)

5. Transketolase, EC 2.2.1.1
   Alpha-D-Ribose 5-phosphate + D-Xylulose 5-phosphate <=> Glyceraldehyde 3-phosphate + Sedoheptulose 7-phosphate  (cytosol)
   Genes: WP_077601367.1 or (WP_077601719.1 and WP_077601720.1)

6. Glucose 6-phosphate dehydrogenase, EC 1.1.1.49
   D-Glucose 6-phosphate + NADP+ <=> 6-phospho-D-glucono-1,5-lactone + H+ + NADPH  (cytosol)
   Genes: WP_077600814.1

7. 6-phosphogluconolactonase, EC 3.1.1.31
   6-phospho-D-glucono-1,5-lactone + H2O => 6-Phospho-D-gluconate + H+  (cytosol)
   Genes: WP_077603265.1

8. Phosphogluconate dehydrogenase, EC 1.1.1.44
   6-Phospho-D-gluconate + NADP+ => CO2 + NADPH + D-Ribulose 5-phosphate  (cytosol)
   Genes: WP_077604763.1 or WP_077605208.1

9. Ribulose 5-phosphate 3-epimerase, EC 5.1.3.1
   D-Ribulose 5-phosphate <=> D-Xylulose 5-phosphate  (cytosol)
   Genes: WP_077601504.1 or WP_077602618.1

10. Ribose-5-phosphate isomerase, EC 5.3.1.6
   Alpha-D-Ribose 5-phosphate <=> D-Ribulose 5-phosphate  (cytosol)
   Genes: WP_077601868.1 or WP_077605016.1

11. Glucose 6 phosphate isomerase, EC 5.3.1.9
   D-Glucose 6-phosphate <=> Beta D glucose 6 phosphate  (cytosol)
   Genes: WP_077602145.1